Tryptophan metabolism - Methylocystis echinoides
KEGG pathway meci00380
Organism: Methylocystis echinoides (Prokaryotes > Bacteria > Alphaproteobacteria > Methylocystis)
Genes are placed on KEGG's reference pathway by orthology. The organism may not use every step.
Only part of this genome's gene assignments is listed here.
Class: Metabolism > Amino acid metabolism

Reactions:
  2-Oxoadipate => Glutaryl-CoA. 2-Oxoadipate + CoA + NAD+ <=> Glutaryl-CoA + CO2 + NADH + H+ (R01933, EC 1.2.1.-). Catalysed by 2-oxoglutarate dehydrogenase E2 component (dihydrolipoamide succinyltransferase): odhB (RVU70_05445).
  Acetoacetyl-CoA => Acetyl-CoA. 2 Acetyl-CoA <=> CoA + Acetoacetyl-CoA (R00238, EC 2.3.1.9). Catalysed by acetyl-CoA C-acetyltransferase: RVU70_03810.
